Organism: Catharus ustulatus. Proteins placed by automatic annotation (unreviewed entries).

Sub-pathway: (N(omega)-L-arginino)succinate from L-aspartate and L-citrulline
Step 1 of 1: argininosuccinate synthase (EC 6.3.4.5). Genes: ASS1 (A0A8C3UNF0)
  L-citrulline + L-aspartate + ATP = 2-(N(omega)-L-arginino)succinate + AMP + diphosphate + H(+) [RHEA:10932]

Sub-pathway: L-ornithine and urea from L-arginine
Step 1 of 1: arginase (EC 3.5.3.1). Genes: ARG2 (A0A8C3VB07)
  L-arginine + H2O = urea + L-ornithine [RHEA:20569]

Not placed at a step:
Other members. Genes: ENSCUSG00005009433.1 (A0A8C3UN44)

Pathway: urea cycle (nitrogen metabolism) in Catharus ustulatus.
